Glyoxylate and dicarboxylate metabolism in Moniliophthora perniciosa (strain FA553 / isolate CP02)
Subsystem of Path2Models BMID000000141409, a genome-scale metabolic model of Moniliophthora perniciosa (strain FA553 / isolate CP02). It holds 14 reactions and 20 genes.
The model assigns no subsystems; reactions are grouped by the KEGG pathway of their KEGG reaction, so a group may be only a fragment of its pathway. Arrows are two-way because the pipeline did not curate directions.

- H2O + cis-aconitate(3-) <=> isocitrate(3-) in the intracellular. isocitrate hydro-lyase (cis-aconitate-forming) (EC 4.2.1.3), encoded by MPER_03119. KEGG R01900.
- isocitrate(3-) <=> succinate(2-) + glyoxylate in the intracellular. isocitrate glyoxylate-lyase (succinate-forming) (EC 4.1.3.1), encoded by MPER_05906. KEGG R00479.
- H2O + acetyl-CoA(4-) + glyoxylate <=> H(+) + CoA + (S)-malate in the intracellular. acetyl-CoA:glyoxylate C-acetyltransferase (thioester-hydrolysing, carboxymethyl-forming) (EC 2.3.3.9, 4.1.3.2), encoded by MPER_06618 or MPER_12725. KEGG R00472.
- H(+) + NADH(2-) + oxaloacetate <=> NAD(+) + (S)-malate in the intracellular. (S)-malate:NAD+ oxidoreductase (EC 1.1.1.299, 1.1.1.37, 1.1.1.38), encoded by MPER_04599 or MPER_07111. KEGG R00342.
- L-serine + glyoxylate <=> glycine + 3-hydroxypyruvate in the intracellular. L-Serine:glyoxylate aminotransferase (EC 2.6.1.45), encoded by MPER_10337. KEGG R00588.
- (6R)-5,10-methylenetetrahydrofolate + H2O + glycine <=> L-serine + (6S)-5,6,7,8-tetrahydrofolate in the intracellular. 5,10-Methylenetetrahydrofolate:glycine hydroxymethyltransferase (EC 2.1.2.1), encoded by MPER_10337. KEGG R00945.
- H2O + cis-aconitate(3-) <=> citrate in the intracellular. citrate hydro-lyase (cis-aconitate-forming) (EC 4.2.1.3, 4.2.1.4), encoded by MPER_03119. KEGG R01325.
- H2O + acetyl-CoA(4-) + oxaloacetate <=> H(+) + CoA + citrate in the intracellular. acetyl-CoA:oxaloacetate C-acetyltransferase (thioester-hydrolysing) (EC 2.3.3.1, 2.3.3.3, 4.1.3.7), encoded by MPER_09164 or MPER_10645 or MPER_12998 or MPER_01718 or MPER_02281 or MPER_02737. KEGG R00351.
- CoA + acetoacetyl-CoA(4-) <=> 2 acetyl-CoA(4-) in the intracellular. Acetyl-CoA:acetyl-CoA C-acetyltransferase (EC 2.3.1.16, 2.3.1.9), encoded by MPER_00701. KEGG R00238.
- H(+) + L-glutamine zwitterion + ADP + phosphate <=> NH4(+) + ATP + L-glutamate in the intracellular. L-Glutamate:ammonia ligase (ADP-forming) (EC 6.3.1.2), encoded by MPER_11339. KEGG R00253.
- formamide + H2O <=> NH4(+) + formate in the intracellular. Formamide amidohydrolase (EC 3.5.1.49), encoded by MPER_10179. KEGG R00524.
- H(+) + 3-phospho-D-glycerate + ADP <=> D-glycerate + ATP in the intracellular. ATP:(R)-glycerate 3-phosphotransferase (EC 2.7.1.31), encoded by MPER_11045. KEGG R01514.
- 2 H(+) + 3-phospho-D-glycerate + 2-phosphonatoglycolate(3-) <=> D-ribulose 1,5-bisphosphate(4-) + dioxygen in the intracellular. D-Ribulose 1,5-bisphosphate oxygenase (EC 4.1.1.-, 4.1.1.39), encoded by MPER_06449. KEGG R03140.
- 2 H2O + dioxygen <=> 2 hydrogen peroxide in the intracellular. hydrogen-peroxide:hydrogen-peroxide oxidoreductase (EC 1.11.1.21, 1.11.1.6), encoded by MPER_05026 or MPER_11214. KEGG R00009.

Genes: MPER_03119, MPER_09164, MPER_10645, MPER_12998, MPER_01718, MPER_02281, MPER_02737, MPER_04599, MPER_07111, MPER_00701, MPER_11339, MPER_11045, MPER_10337, MPER_06618, MPER_12725, MPER_05906, MPER_10179, MPER_05026, MPER_11214, MPER_06449